Methylamine degradation in Ornithinicoccus hortensis

Class: One-carbon metabolism. Proteins placed by automatic annotation (unreviewed entries).

Other members. Genes: FB467_2196 (A0A542YSI9)
